Eddm3a
Organism: Rattus norvegicus (translated from human by orthology)
Evidence: text mining, prediction, high-throughput screens or automatic expansion of pathway diagrams; not curated as such by hand
Identifier: D4ABQ0

Text-mined or predicted regulation:
1. Transcription factors without a cited paper, each regulates transcription of Eddm3a: A0A8I5ZMQ8, Foxa1, Prdm14, Tp53 [PAZAR, DoRothEA confidence D]